DNA replication in Brenneria roseae subsp. americana

Class: Genetic information processing. Proteins placed by automatic annotation (unreviewed entries).

Member: ribonucleoside-diphosphate reductase (EC 1.17.4.1). Genes: nrdF (B4923_18620, A0A2U1TKF8), B4923_18615 (A0A2U1TKG3), B4923_03365 (A0A2U1U0A8)
  a 2'-deoxyribonucleoside 5'-diphosphate + [thioredoxin]-disulfide + H2O = a ribonucleoside 5'-diphosphate + [thioredoxin]-dithiol [RHEA:23252]
Other members. Genes: B4923_03360 (A0A2U1U0C1)
